A KEGG organism pathway
Organism: Anoxybacteroides amylolyticum (Prokaryotes > Bacteria > Bacilli > Anoxybacteroides)
Derived from the reference map by orthology, which does not show that the pathway is active here.

[Reactions]
Ubiquinone + NADH + H+ => Ubiquinol + NAD+. Ubiquinone + NADH + H+ + 4 H+ <=> Ubiquinol + NAD+ + 4 H+ (R11945, EC 7.1.1.2). Catalysed by NADH-quinone oxidoreductase subunit A: GFC30_375; NADH-quinone oxidoreductase subunit B: GFC30_376; NADH-quinone oxidoreductase subunit C: nuoC (GFC30_377).

This pathway is Oxidative phosphorylation - Anoxybacteroides amylolyticum.
KEGG pathway aamy00190
Class: Metabolism > Energy metabolism

[Modules complete in this genome]
Cytochrome bc1 complex respiratory unit (M00151)
Cytochrome c oxidase, prokaryotes (M00155)
Cytochrome aa3-600 menaquinol oxidase (M00416)
F-type ATPase, prokaryotes and chloroplasts (M00157)
